# Riboflavin metabolism - Alosa sapidissima (American shad)
KEGG pathway asad00740
Organism: Alosa sapidissima (American shad) (Eukaryotes > Animals > Fishes > other Teleostei)
Derived from the reference map by orthology, which does not show that the pathway is active here.
Class: Metabolism > Metabolism of cofactors and vitamins

Reactions
  Riboflavin => FMN. ATP + Riboflavin <=> ADP + FMN (R00549, EC 2.7.1.26). Catalysed by riboflavin kinase: rfk (121715889).
  FMN => FAD. ATP + FMN <=> Diphosphate + FAD (R00161, EC 2.7.7.2). Catalysed by FAD synthetase: flad1 (121721165).
  FMN => Riboflavin. FMN + H2O <=> Riboflavin + Orthophosphate (R00548, EC 3.1.3.2). Catalysed by tartrate-resistant acid phosphatase type 5: acp5b (121688514), acp5a (121718763); low molecular weight phosphotyrosine protein phosphatase: acp1 (121711636); lysosomal acid phosphatase: acp2 (121682389).
  Riboflavin => Reduced riboflavin. Reduced riboflavin + NADP+ <=> Riboflavin + NADPH + H+ (R05707, EC 1.5.1.30). Catalysed by biliverdin reductase / flavin reductase: blvrb (121683994).
  FAD => FMN. FAD + H2O <=> AMP + FMN (R00160, EC 3.6.1.9). Catalysed by ectonucleotide pyrophosphatase/phosphodiesterase family member 1/3: 121695858, enpp1 (121711785).
  FAD => FADH2. FAD + NADPH + H+ <=> FADH2 + NADP+ (R09520, EC 1.5.1.30). Catalysed by biliverdin reductase / flavin reductase: blvrb.
